A KEGG organism pathway
Organism: Salinimicrobium sp. 3283s (Prokaryotes > Bacteria > Bacteroidota > Salinimicrobium)
Projected from a reference pathway through KEGG orthologs, so not all of it need apply to this organism.
Only part of this genome's gene assignments is listed here.

Genes
VS868_10935: superoxide dismutase family protein [K04565; EC 1.15.1.1]

This pathway is Peroxisome - Salinimicrobium sp. 3283s.
KEGG pathway sazs04146
Class: Cellular Processes > Transport and catabolism
